Organism: Oryza sativa Japonica Group
Source: MapMan bin assignment (MapMan store resource 541)

Genes assigned to this bin (2):
- LOC4334287 (protein AE7-like 1)
- LOC4336847 (protein AE7)

MapMan bin: Coenzyme metabolism > iron-sulfur cluster assembly machinery > cytosolic CIA system > transfer phase > carrier protein (CIA2/AE7)
Identifier: 7.11.3.2.2
Parent bin: Coenzyme metabolism > iron-sulfur cluster assembly machinery > cytosolic CIA system > transfer phase
